L-serine biosynthesis in Leptospira sarikeiensis

Class: Amino-acid biosynthesis. Proteins placed by automatic annotation (unreviewed entries).

Sub-pathway: L-serine from 3-phospho-D-glycerate
Step 1 of 3: phosphoglycerate dehydrogenase (EC 1.1.1.95); 2-oxoglutarate reductase (EC 1.1.1.399). Genes: EHQ64_08640 (A0A4V3JRZ4)
  (2R)-3-phosphoglycerate + NAD(+) = 3-phosphooxypyruvate + NADH + H(+) [RHEA:12641]
  (R)-2-hydroxyglutarate + NAD(+) = 2-oxoglutarate + NADH + H(+) [RHEA:49612]
Step 2 of 3: phosphoserine transaminase (EC 2.6.1.52). Genes: serC (EHQ64_04690, A0A4R9K9E6)
  O-phospho-L-serine + 2-oxoglutarate = 3-phosphooxypyruvate + L-glutamate [RHEA:14329]
  4-(phosphooxy)-L-threonine + 2-oxoglutarate = (R)-3-hydroxy-2-oxo-4-phosphooxybutanoate + L-glutamate [RHEA:16573]
Step 3 of 3: phosphoserine phosphatase (EC 3.1.3.3). Genes: serB (EHQ64_15900, A0A4R9K1J9)
  O-phospho-L-serine + H2O = L-serine + phosphate [RHEA:21208]
  O-phospho-D-serine + H2O = D-serine + phosphate [RHEA:24873]
